# Protein homeostasis > protein quality control > smallHsp holdase chaperone activities > class-M-II protein

Organism: Arabidopsis thaliana
Source: MapMan bin assignment (MapMan store resource 532)

Genes assigned to this bin (1):
- AT1G52560 (HSP20-like chaperones superfamily protein)

Identifier: 19.1.8.9
Parent bin: Protein homeostasis > protein quality control > smallHsp holdase chaperone activities
